Recruitment of mitotic centrosome proteins and complexes

Organism: Bos taurus
Source: Reactome R-BTA-380270

Inferred computationally, by protein orthology, from the curated human pathway; names of forms and residue numbers follow that pathway's proteins.

Parent pathway: Centrosome maturation

PMID: 18437411, 17178454

Steps (the source gives no order):

1. Recruitment of additional gamma tubulin/ gamma TuRC to the centrosome
Equation: centrosome + gamma-tubulin complex => Mature centrosomes enriched in gamma-TURC complexes
Takes place in: cytosol
Where:
  centrosome = complex of TUBA4A, PAFAH1B1, SFI1, DYNC1H1, Ghost homologue of CEP290, CEP43, CKAP5, ACTR1A, PLK1, Ghost homologue of CNTRL, A0A3Q1LTC8, NDE1, YWHAG, CEP41, PPP2R1A, CEP78, PCNT, TUBG1, DYNLL1, CEP152, PLK4, CEP76, TUBA1A (LOC100141266), CCP110, CEP250, CEP63, A0A3Q1LT15, CSNK1D, PRKAR2B, NEK2, ALMS1, G3N3P2, CEP164, CEP131, CDK1, CETN2, NEDD1, A0A3Q1LPA7, YWHAE, CEP135, CSNK1E, DCTN1-2, ODF2, TUBB, MAPRE1, LOC100297905, CENPJ (CPAP), CLASP1, TUBB4A, CEP70, SSNA1, HAUS complex, CDK5RAP2, PRKACA, Ghost homologue of CEP192, SDCCAG8, PCM1, TUBB4B, DCTN2, HSP90AA1, DCTN3, Ghost homologue of DYNC1I2
  HAUS complex = complex of HAUS4, HAUS2, HAUS1, HAUS6, HAUS3, HAUS5, A0A3Q1MNB2, HAUS7
  gamma-tubulin complex = complex of TUBGCP6 homologue G3X687, TUBGCP5, NME7, 6 gamma-TuSC, TUBGCP4, MZT1, 2 MZT2 (MZT2B), NEDD1
  gamma-TuSC = complex of A0A3Q1LJF1, TUBG2, TUBG1, TUBGCP3
  Mature centrosomes enriched in gamma-TURC complexes = complex of centrosome, gamma-tubulin complex
PMID: 24807905, 16461362, 16313181, 15146056, 17038541, 10444067, 16378099, 12221128, 17178454

2. Recruitment of Plk1 to centrosomes
Equation: centrosome + PLK1 => Centrosome associated Plk1
Takes place in: cytosol
Activators (+): CDK11p58
Where:
  Centrosome associated Plk1 = complex of centrosome, PLK1
  CDK11p58 = any of CDK11B
PMID: 15458642, 17291761, 17028580, 17028581, 15210710, 7790358, 8991084

3. Recruitment of CDK11p58 to the centrosomes
Equation: centrosome + CDK11p58 => Centrosomes containing recruited CDK11p58
Takes place in: cytosol
Where:
  Centrosomes containing recruited CDK11p58 = complex of centrosome, CDK11p58
PMID: 16462731

Genes (75): A0A3Q1LJF1, A0A3Q1LPA7, A0A3Q1LT15, A0A3Q1LTC8, A0A3Q1MNB2, ACTR1A, ALMS1, CCP110, CDK1, CDK11, CDK5RAP2, CEP131, CEP135, CEP152, CEP164, CEP250, CEP41, CEP43, CEP63, CEP70, CEP76, CEP78, CETN2, CKAP5, CLASP1, CPAP, CSNK1D, CSNK1E, DCTN1, DCTN2, DCTN3, DYNC1H1, DYNLL1, G3N3P2, G3X687, HAUS1, HAUS2, HAUS3, HAUS4, HAUS5, HAUS6, HAUS7, HSP90AA1, LOC100141266, LOC100297905, MAPRE1, MZT1, MZT2B, NDE1, NEDD1, NEK2, NME7, ODF2, PAFAH1B1, PCM1, PCNT, PLK1, PLK4, PPP2R1A, PRKACA, PRKAR2B, SDCCAG8, SFI1, SSNA1, TUBA4A, TUBB, TUBB4A, TUBB4B, TUBG1, TUBG2, TUBGCP3, TUBGCP4, TUBGCP5, YWHAE, YWHAG